A pathway in Bos taurus.

Interactions (the order is not curated; it follows the arrows of the diagram):
1. Hypoxia -| DICER1
2. Pre-miRNA -> Mature miRNA (promoted by DICER1)
3. Mature miRNA (hsa-miR-200a-3p, hsa-miR-200b-3p, hsa-miR-200c-3p) -> ZEB1
4. ZEB1 -> Epithelial-Mesenchymal Transition (EMT) / Stemness (dashed line)

Genes and proteins (5): DICER1, hsa-miR-200a-3p, hsa-miR-200b-3p, hsa-miR-200c-3p, ZEB1

Pathway name: Hypoxia-mediated EMT and stemness
Bos taurus pathway, WikiPathways WP2943
This pathway was inferred from Homo sapiens pathway WP2943.gpml (WP2943_r117758) with a 100.0% conversion rate.
Classified as: regulatory pathway

Model of hypoxia mediated EMT and stemness.

References:
- van den Beucken T et al. (2014) Hypoxia promotes stem cell phenotypes and poor prognosis through epigenetic regulation of DICER. Nat Commun. PMID 25351418